Lipid metabolism > fatty acid biosynthesis > citrate shuttle > ATP-dependent citrate lyase heterodimer
Zea mays, MapMan bin assignment (PLAZA 5.0)

Identifier: 5.1.1.2
Parent bin: Lipid metabolism > fatty acid biosynthesis > citrate shuttle
Child terms with annotated genes: Lipid metabolism > fatty acid biosynthesis > citrate shuttle > ATP-dependent citrate lyase heterodimer > alpha chain (2); Lipid metabolism > fatty acid biosynthesis > citrate shuttle > ATP-dependent citrate lyase heterodimer > beta chain (2)

Lipid metabolism > fatty acid biosynthesis > citrate shuttle > ATP-dependent citrate lyase heterodimer > alpha chain (2):
LOC100273868, LOC100282948

Lipid metabolism > fatty acid biosynthesis > citrate shuttle > ATP-dependent citrate lyase heterodimer > beta chain (2):
LOC103635086, LOC100381760
